L-isoleucine biosynthesis in Blastococcus haudaquaticus

Class: Amino-acid biosynthesis. Proteins placed by automatic annotation (unreviewed entries).

Sub-pathway: 2-oxobutanoate from L-threonine
Step 1 of 1: threonine ammonia-lyase (EC 4.3.1.19). Genes: ilvA (SAMN06272739_2324, A0A286GV81)
  L-threonine = 2-oxobutanoate + NH4(+) [RHEA:22108]

Sub-pathway: 2-oxobutanoate from pyruvate
Step 1 of 3: (R)-citramalate synthase (EC 2.3.3.21). Genes: SAMN06272739_0164 (A0A286GC37)
  pyruvate + acetyl-CoA + H2O = (3R)-citramalate + CoA + H(+) [RHEA:19045]

Sub-pathway: L-isoleucine from 2-oxobutanoate
Step 1 of 4: acetolactate synthase (EC 2.2.1.6). Genes: SAMN06272739_0170 (A0A286GC43), SAMN06272739_0171 (A0A286GC58)
  2 pyruvate + H(+) = (2S)-2-acetolactate + CO2 [RHEA:25249]
Step 2 of 4: ketol-acid reductoisomerase (NADP(+)) (EC 1.1.1.86); ketol-acid reductoisomerase [NAD(P)(+)] (EC 1.1.1.383). Genes: ilvC (SAMN06272739_0169, A0A286GC47)
  (2R)-2,3-dihydroxy-3-methylbutanoate + NADP(+) = (2S)-2-acetolactate + NADPH + H(+) [RHEA:22068]
  (2R,3R)-2,3-dihydroxy-3-methylpentanoate + NADP(+) = (S)-2-ethyl-2-hydroxy-3-oxobutanoate + NADPH + H(+) [RHEA:13493]
Step 3 of 4: dihydroxy-acid dehydratase (EC 4.2.1.9). Genes: ilvD (SAMN06272739_0174, A0A286GC57)
  (2R,3R)-2,3-dihydroxy-3-methylpentanoate = (S)-3-methyl-2-oxopentanoate + H2O [RHEA:27694]
  (2R)-2,3-dihydroxy-3-methylbutanoate = 3-methyl-2-oxobutanoate + H2O [RHEA:24809]
Step 4 of 4: branched-chain-amino-acid transaminase (EC 2.6.1.42). Genes: SAMN06272739_0045 (A0A286GBJ4)
  L-leucine + 2-oxoglutarate = 4-methyl-2-oxopentanoate + L-glutamate [RHEA:18321]
  L-valine + 2-oxoglutarate = 3-methyl-2-oxobutanoate + L-glutamate [RHEA:24813]
  L-isoleucine + 2-oxoglutarate = (S)-3-methyl-2-oxopentanoate + L-glutamate [RHEA:24801]

Not placed at a step:
Other members. Genes: SAMN06272739_2964 (A0A286H1B4)
